Teichoic acid biosynthesis in Staphylococcus epidermidis RP62A

Class: Cell wall biogenesis. Proteins placed by automatic annotation (unreviewed entries).

Member: N-acetylglucosaminyldiphosphoundecaprenol N-acetyl-beta-D-mannosaminyltransferase (EC 2.4.1.187). Genes: tagA (SERP0295, Q5HR98)
  UDP-N-acetyl-alpha-D-mannosamine + N-acetyl-alpha-D-glucosaminyl-di-trans,octa-cis-undecaprenyl diphosphate = N-acetyl-beta-D-mannosaminyl-(1->4)-N-acetyl-alpha-D-glucosaminyl di-trans,octa-cis-undecaprenyl diphosphate + UDP + H(+) [RHEA:16053]
